Pathway: Protein processing in endoplasmic reticulum - Aquisphaera giovannonii
KEGG pathway agv04141
Organism: Aquisphaera giovannonii (Prokaryotes > Bacteria > Planctomycetota > Aquisphaera)
Derived from the reference map by orthology, which does not show that the pathway is active here.
Class: Genetic Information Processing > Folding, sorting and degradation

The endoplasmic reticulum (ER) is a subcellular organelle where proteins are folded with the help of lumenal chaperones. Newly synthesized peptides enter the ER via the sec61 pore and are glycosylated. Correctly folded proteins are packaged into transport vesicles that shuttle them to the Golgi complex. Misfolded proteins are retained within the ER lumen in complex with molecular chaperones. Proteins that are terminally misfolded bind to BiP and are directed toward degradation through the proteasome in a process called ER-associated degradation (ERAD). Accumulation of misfolded proteins in the ER causes ER stress and activates a signaling pathway called the unfolded protein response (UPR). In certain severe situations, however, the protective mechanisms activated by the UPR are not sufficient to restore normal ER function and cells die by apoptosis.

Genes
- htpG_1 (OJF2_09240): molecular chaperone HtpG [K04079]
- htpG_2 (OJF2_64090): molecular chaperone HtpG [K04079]
- hspA_1 (OJF2_17110): HSP20 family protein [K13993]
- hspA_2 (OJF2_17120): HSP20 family protein [K13993]
- hspA_3 (OJF2_17130): HSP20 family protein [K13993]
- hspA_4 (OJF2_27740): HSP20 family protein [K13993]
- hspA_5 (OJF2_73830): HSP20 family protein [K13993]
- OJF2_73840: HSP20 family protein [K13993]
- hspA_6 (OJF2_76020): HSP20 family protein [K13993]
